Pyridoxine 5'-phosphate biosynthesis in Segniliparus rotundus DSM 44985

Class: Cofactor biosynthesis. Proteins placed by automatic annotation (unreviewed entries).

Sub-pathway: pyridoxine 5'-phosphate from D-erythrose 4-phosphate
Step 3 of 5: phosphoserine transaminase (EC 2.6.1.52). Genes: serC (Srot_0180, D6ZAC7)
  O-phospho-L-serine + 2-oxoglutarate = 3-phosphooxypyruvate + L-glutamate [RHEA:14329]
  4-(phosphooxy)-L-threonine + 2-oxoglutarate = (R)-3-hydroxy-2-oxo-4-phosphooxybutanoate + L-glutamate [RHEA:16573]
